One subsystem of EMBL GEMs Novosphingobium naphthalenivorans NBRC 102051, a genome-scale metabolic model of Novosphingobium naphthalenivorans NBRC 102051: 6 reactions and 4 genes.
The model file names no subsystems; reactions are grouped by the subsystem or pathway that their identifiers have in BiGG, VMH, KEGG or MetaCyc, so a group may be only a fragment of its pathway.

reaction | equation | compartment | EC | gene rule | PMID
Acetyl CoA C acyltransferase  decanoyl CoA | Acetyl-CoA + Decanoyl CoA <=> 3-Oxododecanoyl-CoA + CoA | cytosol | 2.3.1.16 | WP_067735639.1 | -
Acetyl CoA C acyltransferase  dodecanoyl CoA | Acetyl-CoA + Dodecanoyl CoA n C120CoA <=> 3-Oxotetradecanoyl-CoA + CoA | cytosol | - | WP_067735639.1 | -
Acyl CoA dehydrogenase  2 methylbutnoyl CoA | O2 + 2 2-Methylbutanoyl-CoA => 2 H2O + 2 Trans-2-Methylbut-2-enoyl-CoA | cytosol | 1.3.99.2 | WP_067734592.1 | -
Acyl CoA dehydrogenase  decanoyl CoA | NAD+ + Decanoyl CoA <=> Trans-Dec-2-enoyl-CoA + H+ + NADH | cytosol | 1.1.1, 1.3.99.3 | WP_067734904.1 | -
Acyl CoA dehydrogenase  dodecanoyl CoA | NAD+ + Dodecanoyl CoA n C120CoA <=> H+ + NADH + Trans Dodec 2 enoyl CoA | cytosol | - | WP_067734904.1 | -
3 hydroxyacyl CoA dehydrogenase | NAD+ + 3-Hydroxy-2-methylpropanoate => H+ + NADH + S Methylmalonate semialdehyde | cytosol | - | WP_067735643.1 | -

Genes: WP_067735639.1, WP_067734592.1, WP_067734904.1, WP_067735643.1

Subsystem: Lipids